UDP-α-D-xylose biosynthesis

Organism: Chromochloris zofingiensis
Source: CzofingiensisCyc enzyme list, placed on PMN pathways by enzyme name (computationally predicted pathway/genome database)

Reaction steps:
[UDP-α-D-glucuronate biosynthesis (from UDP-glucose)]
1. UDP-α-D-glucose + H2O + 2 NAD+ => UDP-α-D-glucuronate + 2 NADH + 3 H+ (EC 1.1.1.22; UGD-RXN)
   enzyme: UDP-glucose 6-dehydrogenase, encoded by UNPLg00238, Cz19g03190, Cz19g03180, Cz15g03170, Cz15g03160
2. UDP-α-D-glucuronate + H+ => UDP-α-D-xylose + CO2 (EC 4.1.1.35; UDP-GLUCURONATE-DECARBOXYLASE-RXN)
   enzyme: UDP-xylose synthase, encoded by Cz01g26270

Genes (6): UNPLg00238, Cz19g03190, Cz19g03180, Cz15g03170, Cz15g03160, Cz01g26270

Identifier: PWY-4821
Synonyms: UDP-xylose biosynthesis; UDP-D-xylose biosynthesis
Pathway class: UDP-sugar Biosynthesis
Part of: UDP-sugars interconversion
Sub-pathways: UDP-α-D-glucuronate biosynthesis (from UDP-glucose)
Linked pathways: UDP-α-D-glucose -> UDP-α-D-glucose biosynthesis I
Evidence in the reference record: computational

Summary (from the reference record of this pathway):
General Information: UDP-xylose (UDP-Xyl) is a nucleotide sugar involved in the synthesis of diverse plant cell wall hemicellulose (xyloglucan, xylan) and minor plant metabolites. Moreover, UDP-Xyl is required for the synthesis of glycoproteins, animal proteoglycans and fungal polysaccharides (for review see [PMID 12481102]). This Pathway in Plants: In plants, the biosynthesis of UDP-Xyl occurs both in the cytosol and in membrane-bound compartments. The major biosynthesis route occurs through the conversion of UDP-glucose (UDP-Glc). This conversion involves two enzymatic steps: the oxidation of UDP-Glc to UDP-glucuronate (UDP-GlcA) by a UDP-Glc dehydrogenase and the subsequent decarboxylation to UDP-Xyl by a UDP-GlcA decarboxylase. Regulation of these enzymes is important in understanding the partitioning of carbon into hemicellulose away from starch, sucrose and cellulose, which are irreversible processes. Biochemical evidence suggests that the timing of expression of UDP-Glc dehydrogenase and to some extent that of UDP-GlcA decarboxylase may control the flux of carbon into hemicellulose in vascular differentiating tissues. Key Notes on the Enzymes: In plants, two different types of UDP-Glc dehydrogenases have been identified so far: the first type, exemplified by the UDP-Glc dehydrogenase isolated from soybean nodules [PMID 8938413], has a unique catalytic activity towards UDP-Glc (EC 1.1.1.22); the second type exemplified by the mammalian-like tobacco dehydrogenase [PMID 15821883] has dual dehydrogenase activities towards UDP-Glc (EC 1.1.1.22) and ethanol (EC 1.1.1.1). Similarly, biochemical analysis of UDP-glucuronate decarboxylases suggests that this enzyme may come in different forms [PMID 15821883].
